DNA damage response > nucleotide excision repair (NER) > transcription-coupled nucleotide excision repair (TC-NER) > DNA repair factor (UVSSA)
Coffea canephora, MapMan bin assignment (PLAZA 5.0)

Identifier: 14.6.2.4
Parent bin: DNA damage response > nucleotide excision repair (NER) > transcription-coupled nucleotide excision repair (TC-NER)

Genes assigned to this bin (1):
- Cc10_g13840
